Multi-process regulation > G-protein-dependent signalling > heterotrimeric G-protein complex > non-canonical component alpha (XLG)
Sequoiadendron giganteum, MapMan bin assignment (PLAZA 5.0)

Identifier: 27.9.2.2
Parent bin: Multi-process regulation > G-protein-dependent signalling > heterotrimeric G-protein complex

Genes assigned to this bin (2):
- SEGI_18768
- SEGI_24601
